A KEGG organism pathway
Organism: Leguminivora glycinivorella (soybean pod borer) (Eukaryotes > Animals > Insects > Lepidoptera)
Genes are placed on KEGG's reference pathway by orthology. The organism may not use every step.

Genes:
  125227251: lysosome-associated membrane glycoprotein 1-like [K06528]
  Dg (125234359): LOW QUALITY PROTEIN: dystroglycan 1 [K06265]
  zip (125233313): myosin heavy chain, non-muscle isoform X1 [K10352]

Name of this pathway: Virion - Lassa virus and SFTS virus - Leguminivora glycinivorella (soybean pod borer)
KEGG pathway lgly03273
Class: Genetic Information Processing > Information processing in viruses
